sucrose biosynthesis II

Organism: Salvia miltiorrhiza Bunge
Source: RedsageCyc enzyme list, placed on PMN pathways by enzyme name (computationally predicted pathway/genome database)

Identifier: PWY-7238
Synonyms: sucrose biosynthesis II (from starch degradation intermediates); sucrose biosynthesis II (plant cytosol)
Pathway class: Sucrose Biosynthesis
Linked pathways: maltose -> TRANS-RXN-239 -> starch degradation II; D-glucopyranose -> starch degradation II -> glucose [in] => glucose [out]
Expected taxonomic range: Viridiplantae
Evidence in the reference record: experimental
References: PMID 16661543, 17080591, 20696445, 14996213, 23393426, 16640603, 16980562

Summary (from the reference record of this pathway):
General Background Sucrose is an important disaccharide in plants and plays a major role in moving carbon through the plant via the phloem from "source" tissues such as photosynthesizing leaves to "sink" tissues such as roots [PMID 23393426]. In the light, triose phosphate, the product of photosynthetic carbon fixation, is transported from the chloroplast into the cytoplasm where it is transformed to hexose phosphate by enzymes of the gluconeogenesis pathway. These hexoses are then used in sucrose biosynthesis. However, as shown in this pathway, sucrose is also produced from the degradation of starch reserves using maltose and β-D-glucopyranose exported from the chloroplast [PMID 23393426]. About This Pathway During starch breakdown in the chloroplast, maltose and β-D-glucopyranose are liberated through a cascade of different enzymatic reactions. maltose can then be transported to the cytosol via MEX1 while β-D-glucopyranose can be transported by pGlcT. In the cytosol, the maltose is used by DPE2 to attach glucosyl units to the poorly defined class of compounds referred to as Soluble HeteroGlycans (SHG). This liberates one glucose directly, but PHS2 can also liberate the deposited glucose from SHG in the form of α-D-glucopyranose 1-phosphate [PMID 16980562, 23393426, 16640603]. This can then be used in a series of reactions shared with the other sucrose biosynthesis pathway. Namely, α-D-glucopyranose 1-phosphate can be converted to UDP-α-D-glucose and then sucrose via a sucrose 6F-phosphate intermediate. Meanwhile, the β-D-glucopyranose derived from starch degradation can be converted to β-D-glucose 6-phosphate vias the activity of cytosolic hexokinase. This product can also then be funneled toward the production of α-D-glucopyranose 1-phosphate via the activity of a phosphoglucomutase. There is another enzyme that can form sucrose - EC 2.4.1.13, sucrose synthase. However, the name of this latter enzyme is misleading, since it has been shown that under most physiological conditions it catalyzes a sucrose cleavage reaction, and is thus involved in sucrose degradation (see sucrose degradation II (sucrose synthase)).

Steps:
1. a plant soluble heteroglycan + maltose <=> a plant soluble heteroglycan + D-glucopyranose (EC 2.4.1.25; RXN-14354)
   no enzyme is linked to this step in the database
2. D-glucopyranose + ATP => D-glucopyranose 6-phosphate + ADP + H+ (EC 2.7.1.1, 2.7.1.2; GLUCOKIN-RXN)
   enzyme: hexokinase, encoded by SMIL_00019811, SMIL_00018596, SMIL_00003840, SMIL_00013347, SMIL_00016413
   enzyme: glucokinase, encoded by SMIL_00014433
3. D-glucopyranose 6-phosphate <=> α-D-glucopyranose 1-phosphate (EC 5.4.2.2; PHOSPHOGLUCMUT-RXN)
   enzyme: phosphoglucomutase, encoded by SMIL_00014010, SMIL_00017342, SMIL_00004194, SMIL_00026557
4. a plant soluble heteroglycan + phosphate => a plant soluble heteroglycan + α-D-glucopyranose 1-phosphate (EC 2.4.1.1; RXN-14353)
   no enzyme is linked to this step in the database
   follows step 1
5. α-D-glucopyranose 1-phosphate + UTP + H+ <=> UDP-α-D-glucose + diphosphate (EC 2.7.7.64, 2.7.7.9; GLUC1PURIDYLTRANS-RXN)
   no enzyme is linked to this step in the database
   follows step 3
6. α-D-glucose 6-phosphate <=> β-D-fructofuranose 6-phosphate (EC 5.3.1.9; PGLUCISOM-RXN)
   enzyme: glucose-6-phosphate isomerase, encoded by SMIL_00020403, SMIL_00001602
   follows step 2
7. UDP-α-D-glucose + β-D-fructofuranose 6-phosphate => sucrose 6F-phosphate + UDP + H+ (EC 2.4.1.14; SUCROSE-PHOSPHATE-SYNTHASE-RXN)
   enzyme: sucrose phosphate synthase, encoded by SMIL_00019741, SMIL_00014930, SMIL_00001717, SMIL_00013117, SMIL_00006830
   follows step 5
8. sucrose 6F-phosphate + H2O => sucrose + phosphate (EC 3.1.3.24; SUCROSE-PHOSPHATASE-RXN)
   enzyme: sucrose phosphate phosphatase, encoded by SMIL_00006139, SMIL_00013890

Genes (19): SMIL_00019811, SMIL_00018596, SMIL_00003840, SMIL_00014433, SMIL_00013347, SMIL_00016413, SMIL_00014010, SMIL_00017342, SMIL_00004194, SMIL_00026557, SMIL_00020403, SMIL_00001602, SMIL_00019741, SMIL_00014930, SMIL_00001717, SMIL_00013117, SMIL_00006830, SMIL_00006139, SMIL_00013890
